One subsystem of EMBL GEMs Aestuariimicrobium kwangyangense DSM 21549, a genome-scale metabolic model of Aestuariimicrobium kwangyangense DSM 21549: 3 reactions and 3 genes.
The model file names no subsystems; reactions are grouped by the subsystem or pathway that their identifiers have in BiGG, VMH, KEGG or MetaCyc, so a group may be only a fragment of its pathway.

1. HPA permease
   H+ [periplasm] + 3 Hydroxyphenylacetic acid [periplasm] -> H+ [cytosol] + 3 Hydroxyphenylacetic acid [cytosol]

2. HPA monooxygenase, EC 1.14.14.9
   H+ + NADH + O2 + 3 Hydroxyphenylacetic acid -> H2O + NAD+ + 3-4-Dihydroxyphenylacetate  (cytosol)
   Genes: WP_022908930.1 and WP_022908933.1

3. Phenylacetic acid transport via outer membrane porin
   Phenylacetic acid [extracellular space] <-> Phenylacetic acid [periplasm]
   Genes: WP_022910513.1

Subsystem: Aromatic Acid Breakdown